Amino sugar and nucleotide sugar metabolism - Helicobacter ailurogastricus
KEGG pathway hail00520
Organism: Helicobacter ailurogastricus (Prokaryotes > Bacteria > Campylobacterota > Helicobacter)
Genes are placed on KEGG's reference pathway by orthology. The organism may not use every step.
Class: Metabolism > Glycan biosynthesis and metabolism

## UDP-MurNAc biosynthesis, Fru-6P => UDP-MurNAc (module M00995, complete in this genome)
1. D-Fructose 6-phosphate => D-Glucosamine 6-phosphate. L-Glutamine + D-Fructose 6-phosphate <=> L-Glutamate + D-Glucosamine 6-phosphate (R00768, EC 2.6.1.16). Catalysed by glutamine---fructose-6-phosphate transaminase (isomerizing): glmS (ASB7_12270).
2. D-Glucosamine 6-phosphate <=> alpha-D-Glucosamine 1-phosphate. alpha-D-Glucosamine 1-phosphate <=> D-Glucosamine 6-phosphate (R02060, EC 5.4.2.10). Catalysed by phosphoglucosamine mutase: glmM (ASB7_06670).
3. alpha-D-Glucosamine 1-phosphate => N-Acetyl-alpha-D-glucosamine 1-phosphate. Acetyl-CoA + alpha-D-Glucosamine 1-phosphate <=> CoA + N-Acetyl-alpha-D-glucosamine 1-phosphate (R05332, EC 2.3.1.157). Catalysed by bifunctional UDP-N-acetylglucosamine pyrophosphorylase / glucosamine-1-phosphate N-acetyltransferase: glmU (ASB7_05290).
4. N-Acetyl-alpha-D-glucosamine 1-phosphate => UDP-N-acetyl-alpha-D-glucosamine. UTP + N-Acetyl-alpha-D-glucosamine 1-phosphate <=> Diphosphate + UDP-N-acetyl-alpha-D-glucosamine (R00416, EC 2.7.7.23). Catalysed by bifunctional UDP-N-acetylglucosamine pyrophosphorylase / glucosamine-1-phosphate N-acetyltransferase: glmU.
5. UDP-N-acetyl-alpha-D-glucosamine => UDP-N-acetyl-3-(1-carboxyvinyl)-D-glucosamine. Phosphoenolpyruvate + UDP-N-acetyl-alpha-D-glucosamine <=> UDP-N-acetyl-3-(1-carboxyvinyl)-D-glucosamine + Orthophosphate (R00660, EC 2.5.1.7). Catalysed by UDP-N-acetylglucosamine 1-carboxyvinyltransferase: murA (ASB7_05520).
6. UDP-N-acetyl-3-(1-carboxyvinyl)-D-glucosamine => UDP-N-acetylmuramate. UDP-N-acetylmuramate + NAD+ <=> UDP-N-acetyl-3-(1-carboxyvinyl)-D-glucosamine + NADH + H+ (R03191, EC 1.3.1.98). Catalysed by UDP-N-acetylmuramate dehydrogenase: murB (ASB7_07370). Alternatively: UDP-N-acetylmuramate + NADP+ <=> UDP-N-acetyl-3-(1-carboxyvinyl)-D-glucosamine + NADPH + H+ (R03192, EC 1.3.1.98). Catalysed by UDP-N-acetylmuramate dehydrogenase: murB.

## UDP-Glc biosynthesis, Glc => UDP-Glc (module M00549, complete in this genome)
1. alpha-D-Glucose => alpha-D-Glucose 6-phosphate. ATP + alpha-D-Glucose <=> ADP + alpha-D-Glucose 6-phosphate (R01786, EC 2.7.1.2). Catalysed by glucokinase: glk (ASB7_14470).
2. alpha-D-Glucose 6-phosphate <=> D-Glucose 1-phosphate. D-Glucose 1-phosphate <=> alpha-D-Glucose 6-phosphate (R00959, EC 5.4.2.2). Catalysed by phosphomannomutase / phosphoglucomutase: algC (ASB7_12630).
3. D-Glucose 1-phosphate <=> UDP-glucose. UTP + D-Glucose 1-phosphate <=> Diphosphate + UDP-glucose (R00289, EC 2.7.7.9). Catalysed by UTP--glucose-1-phosphate uridylyltransferase: ASB7_05540.

## GDP-Man biosynthesis, Man => GDP-Man (module M01015, partly present)
1. D-Mannose => D-Mannose 6-phosphate. Reaction R01326. No gene is listed for this step.
2. D-Mannose 6-phosphate <=> D-Mannose 1-phosphate (R01818, EC 5.4.2.8). Catalysed by phosphomannomutase / phosphoglucomutase: algC.
3. D-Mannose 1-phosphate <=> GDP-mannose. GTP + D-Mannose 1-phosphate <=> Diphosphate + GDP-mannose (R00885, EC 2.7.7.13). Catalysed by mannose-1-phosphate guanylyltransferase: ASB7_05700.

## Further reactions
  UDP-glucose <=> UDP-alpha-D-galactose (R00291, EC 5.1.3.2). Catalysed by UDP-glucose 4-epimerase: ASB7_02610.
  alpha-D-Glucose 6-phosphate <=> beta-D-Fructose 6-phosphate (R02740, EC 5.3.1.9). Catalysed by glucose-6-phosphate isomerase: pgi (ASB7_14460).
  alpha-D-Glucose 6-phosphate <=> D-Fructose 6-phosphate (R13199, EC 5.3.1.9). Catalysed by glucose-6-phosphate isomerase: pgi.
  GDP-L-fucose <=> GDP-4-dehydro-6-deoxy-D-mannose. GDP-L-fucose + NADP+ <=> GDP-4-dehydro-6-deoxy-D-mannose + NADPH + H+ (R05692, EC 1.1.1.271). Catalysed by GDP-L-fucose synthase: fcl (ASB7_01310).

## Other genes on the map
  ASB7_01970: hypothetical protein [K08080; EC 1.14.18.2]
  ASB7_01280: oxidoreductase [K13016; EC 1.1.1.335]
  pseB (ASB7_14880): UDP-N-acetylglucosamine 4,6-dehydratase (inverting) [K15894; EC 4.2.1.115]
  pseC (ASB7_06800): UDP-4-amino-4,6-dideoxy-N-acetyl-beta-L-altrosami ne transaminase [K15895; EC 2.6.1.92]
  pseH (ASB7_09370): UDP-4-amino-4,6-dideoxy-N-acetyl-beta-L-altrosami ne N-acetyltransferase [K15896; EC 2.3.1.202]
  pseI (ASB7_09380): pseudaminic acid synthase [K15898; EC 2.5.1.97]
  ASB7_00190: hypothetical protein [K21055; EC 3.1.3.103]
  gmd (ASB7_05710): GDP-mannose 4,6-dehydratase [K01711; EC 4.2.1.47]

## Modules complete in this genome
  UDP-Glc biosynthesis, Glc => UDP-Glc (M00549)
  UDP-GlcNAc biosynthesis, prokaryotes, Fru-6P => UDP-GlcNAc (M00909)
  UDP-MurNAc biosynthesis, Fru-6P => UDP-MurNAc (M00995)
